KDO(2)-lipid A biosynthesis in Vibrio palustris

Class: Glycolipid biosynthesis. Proteins placed by automatic annotation (unreviewed entries).

Sub-pathway: KDO(2)-lipid A from CMP-3-deoxy-D-manno-octulosonate and lipid IV(A)
Step 3 of 4: Kdo2-lipid IVA acyltransferase (EC 2.3.1.241). Genes: htrB (VPAL9027_01534, A0A1R4B3T0)
  an alpha-Kdo-(2->4)-alpha-Kdo-(2->6)-lipid IVA + a fatty acyl-[ACP] = an alpha-Kdo-(2->4)-alpha-Kdo-(2->6)-(acyl)-lipid IVA + holo-[ACP] [RHEA:69396]
Step 4 of 4: acyl-Kdo2-lipid IVA acyltransferase (EC 2.3.1.243). Genes: msbB (VPAL9027_01515, A0A1R4B3Q5)
  an alpha-Kdo-(2->4)-alpha-Kdo-(2->6)-(acyl)-lipid IVA + a fatty acyl-[ACP] = an alpha-Kdo-(2->4)-alpha-Kdo-(2->6)-lipid A + holo-[ACP] [RHEA:69400]

Not placed at a step:
Other members. Genes: acpP (VPAL9027_00397, A0A1R4B0M1)
